UMP biosynthesis via salvage pathway in Streptomyces sedi

Class: Pyrimidine metabolism. Proteins placed by automatic annotation (unreviewed entries).

Sub-pathway: UMP from uracil
Step 1 of 1: uracil phosphoribosyltransferase (EC 2.4.2.9). Genes: upp (FH715_06995, A0A5C4V8C1)
  UMP + diphosphate = 5-phospho-alpha-D-ribose 1-diphosphate + uracil [RHEA:13017]
